Organism: Digitaria exilis
Source: MapMan bin assignment (PLAZA 5.0)

Genes assigned to this bin (6):
Dexi7A01G0005080, Dexi7B01G0005960, Dexi7A01G0005070, Dexi3B01G0006130, Dexi7B01G0005990, Dexi3A01G0006190

MapMan bin: Protein homeostasis > proteolysis > serine-type peptidase activities > chloroplast Clp-type protease complex > chaperone component ClpC
Identifier: 19.4.2.9.4
Parent bin: Protein homeostasis > proteolysis > serine-type peptidase activities > chloroplast Clp-type protease complex
